A KEGG organism pathway
Organism: Cuculus canorus (common cuckoo) (Eukaryotes > Animals > Birds > other Neoaves)
The steps and any description are KEGG's general ones. This genome's genes are matched to them by orthology.

Interactions and regulation (reference wiring, genes placed by orthology)
* The complex of EEA1 + RAB5A/RAB5B/RAB5C binds PIK3C3.
* The complex of DYNC1H1 group (DYNC1H1, DYNC2H1, DYNC1I2, DYNC1I1, DYNC1LI2, DYNC1LI1) + RAB7A/RAB7B + RILP binds the complex of TUBA1B group (TUBA1B, TUBA8, 104058988 [TUBA], 104054507 [TUBA], 104054509 [TUBA], 104065251 [TUBA], 104061444 [TUBA], 104061446 [TUBA], 104057653 [TUBA]) + TUBB group (TUBB, TUBB4B, TUBB6, TUBB3, TUBB1, 104066605 [TUBB]).
* TUBA1B group binds TUBB group.

Genes
* VAMP3 (104060584): vesicle-associated membrane protein 3 [K13505]
* STX12 (104063565): syntaxin-12 [K13813]
* STX7 (104058224): syntaxin-7 [K08488]
* ACTG1 (104059446): actin, cytoplasmic 2 [K05692]
* 104066279: actin, cytoplasmic type 5 isoform X1 [K05692]
* ACTB (104062514): actin, cytoplasmic 1 isoform X1 [K05692]
* STX18 (104059821): syntaxin-18 [K08492]
* SEC22B (104063322): vesicle-trafficking protein SEC22b [K08517]
* 104060504: class I histocompatibility antigen, F10 alpha chain-like [K06751]
* 104062472: class I histocompatibility antigen, F10 alpha chain-like [K06751]
* 104058596: class II histocompatibility antigen, B-L beta chain-like [K06752]
* 104054867: HLA class II histocompatibility antigen, DR alpha chain-like [K06752]
* 104054230: class II histocompatibility antigen, M alpha chain [K06752]
* RAB5A (104067570): ras-related protein Rab-5A isoform X1 [K07887]
* RAB5B (104065505): ras-related protein Rab-5B isoform X1 [K07888]
* RAB5C (104054406): ras-related protein Rab-5C isoform X1 [K07889]
* EEA1 (104058436): early endosome antigen 1 [K12478]
* PIK3C3 (104067509): phosphatidylinositol 3-kinase catalytic subunit type 3 [K00914; EC 2.7.1.137]
* TFRC (104063180): transferrin receptor protein 1 [K06503]
* HGS (104057608): hepatocyte growth factor-regulated tyrosine kinase substrate [K12182]
* 104058994: V-type proton ATPase catalytic subunit A-like [K02145; EC 7.1.2.2]
* ATP6V1A (104055826): V-type proton ATPase catalytic subunit A [K02145; EC 7.1.2.2]
* ATP6V1B2 (104068560): V-type proton ATPase subunit B, brain isoform [K02147]
* ATP6V1B1 (104056607): V-type proton ATPase subunit B, kidney isoform [K02147]
* ATP6V1C1 (104056712): V-type proton ATPase subunit C 1 [K02148]
* ATP6V1C2 (104058172): V-type proton ATPase subunit C 2 [K02148]
* ATP6V1D (104062631): V-type proton ATPase subunit D [K02149]
* ATP6V1E1 (104055896): V-type proton ATPase subunit E 1 [K02150]
* ATP6V1F (104061370): V-type proton ATPase subunit F isoform X1 [K02151]
* ATP6V1G3 (104054734): V-type proton ATPase subunit G 3 [K02152]
* ATP6V1G1 (104055887): V-type proton ATPase subunit G 1 [K02152]
* ATP6V0E1 (104065583): V-type proton ATPase subunit e 1 [K02153]
* ATP6V0A2 (104068412): V-type proton ATPase 116 kDa subunit a isoform 2 [K02154]
* ATP6V0A4 (104058936): V-type proton ATPase 116 kDa subunit a isoform 4 [K02154]
* ATP6V0A1 (104054401): V-type proton ATPase 116 kDa subunit a isoform 1 isoform X1 [K02154]
* TCIRG1 (104064427): V-type proton ATPase 116 kDa subunit a isoform 3 [K02154]
* ATP6V0D1 (104068329): V-type proton ATPase subunit d 1 [K02146]
* ATP6V0D2 (104056761): LOW QUALITY PROTEIN: V-type proton ATPase subunit d 2 [K02146]
* ATP6V1H (104067663): V-type proton ATPase subunit H isoform X1 [K02144]
* ATP6V0C (104068213): V-type proton ATPase 16 kDa proteolipid subunit [K02155]
* ATP6V0B (104057546): V-type proton ATPase 21 kDa proteolipid subunit [K03661]
* ATP6AP1 (104061618): V-type proton ATPase subunit S1 [K03662]
* RAB7A (104068183): ras-related protein Rab-7a [K07897; EC 3.6.5.2]
* RAB7B (104061867): ras-related protein Rab-7b [K07898]
* RILP (104058695): rab-interacting lysosomal protein [K13883]
* DYNC1H1 (104057788): cytoplasmic dynein 1 heavy chain 1 [K10413]
* DYNC2H1 (104064704): cytoplasmic dynein 2 heavy chain 1 [K10414]
* DYNC1I2 (104054560): cytoplasmic dynein 1 intermediate chain 2 isoform X1 [K10415]
* DYNC1I1 (104057490): cytoplasmic dynein 1 intermediate chain 1 isoform X1 [K10415]
* DYNC1LI2 (104067252): cytoplasmic dynein 1 light intermediate chain 2 [K10416]
* DYNC1LI1 (104067637): cytoplasmic dynein 1 light intermediate chain 1 [K10416]
* 104058988: tubulin alpha-8 chain [K07374]
* 104054507: tubulin alpha-5 chain [K07374]
* 104054509: tubulin alpha-5 chain-like [K07374]
* TUBA1B (104055024): tubulin alpha-1A chain [K07374]
* 104065251: tubulin alpha-3 chain [K07374]
* TUBA8 (104055892): tubulin alpha-8 chain [K07374]
* 104061444: tubulin alpha-3 chain [K07374]
* 104061446: tubulin alpha-3 chain-like isoform X1 [K07374]
* 104057653: tubulin alpha-1A chain-like [K07374]
* TUBB (104068758): tubulin beta-7 chain [K07375]
* TUBB4B (104059948): tubulin beta chain [K07375]
* TUBB6 (104065509): tubulin beta-6 chain isoform X1 [K07375]
* TUBB3 (104061250): tubulin beta-3 chain [K07375]
* 104066605: tubulin beta-1 chain isoform X1 [K07375]
* TUBB1 (104067524): tubulin beta-1 chain isoform X1 [K07375]
* LAMP2 (104064035): lysosome-associated membrane glycoprotein 2 [K06528]
* LAMP1 (104056668): lysosome-associated membrane glycoprotein 1 [K06528]
* PIKFYVE (104058266): 1-phosphatidylinositol 3-phosphate 5-kinase [K00921; EC 2.7.1.150]
* M6PR (104060628): cation-dependent mannose-6-phosphate receptor [K10089]
* NOS1 (104056123): nitric oxide synthase, brain [K13240; EC 1.14.13.39]
* 104057358: myeloperoxidase-like [K10789; EC 1.11.2.2]
* MPO (104057361): myeloperoxidase-like [K10789; EC 1.11.2.2]
* CTSL (104059907): cathepsin L1 [K01365; EC 3.4.22.15]
* 104060939: cathepsin L1-like [K01365; EC 3.4.22.15]
* 104066019: cathepsin S-like [K01368; EC 3.4.22.27]
* CTSS (104066024): cathepsin S-like [K01368; EC 3.4.22.27]
* SEC61A1 (104068402): protein transport protein Sec61 subunit alpha isoform 1 [K10956]
* SEC61A2 (104066466): protein transport protein Sec61 subunit alpha isoform 2 [K10956]
* SEC61B (104062198): protein transport protein Sec61 subunit beta [K09481]
* SEC61G (104065932): protein transport protein Sec61 subunit gamma [K07342]
* 104065978: antigen peptide transporter 2-like [K05654; EC 7.4.2.14]
* CANX (104059377): calnexin isoform X1 [K08054]
* C1R (104064392): complement C1r subcomponent [K01330; EC 3.4.21.41]
* ITGB2 (104064540): integrin beta-2 [K06464]
* C3 (104063122): complement C3 [K03990]
* COLEC11 (104057907): collectin-11 isoform X1 [K10066]
* COLEC12 (104063003): collectin-12 [K10062]
* SFTPA (104063054): pulmonary surfactant-associated protein A1 [K10067]
* ITGAV (104064547): integrin alpha-V [K06487]
* ITGA2 (104054794): integrin alpha-2 [K06481]
* ITGB1 (104066646): integrin beta-1 [K05719]
* ITGB3 (104054370): integrin beta-3 [K06493]
* ITGB5 (104068623): integrin beta-5 [K06588]
* THBS1 (104062852): thrombospondin-1 [K16857]
* THBS3 (104058869): thrombospondin-3 [K04659]
* THBS4 (104064019): thrombospondin-4 [K04659]
* THBS2 (104064717): thrombospondin-2 [K04659]
* COMP (104065774): cartilage oligomeric matrix protein [K04659]
* TLR2 (104064767): toll-like receptor 2 [K10159]
* 104064776: toll-like receptor 2 type-2 [K10159]
* TLR2 (104054217): toll-like receptor 2 type-2 [K10159]
* 104064267: toll-like receptor 1 [K10169]
* TLR4 (104066770): toll-like receptor 4 [K10160]
* MRC2 (104054440): LOW QUALITY PROTEIN: C-type mannose receptor 2 [K06560]
* PLA2R1 (104054611): LOW QUALITY PROTEIN: secretory phospholipase A2 receptor [K06560]
* 104057663: macrophage mannose receptor 1-like [K06560]
* 104057694: macrophage mannose receptor 1-like [K06560]
* 104057695: macrophage mannose receptor 1-like [K06560]
* 104057696: macrophage mannose receptor 1-like [K06560]
* 104057697: macrophage mannose receptor 1-like [K06560]
* 104063254: hepatic lectin-like [K06563]
* MARCO (104068610): macrophage receptor MARCO [K13884]
* SCARB1 (104054707): scavenger receptor class B member 1 [K13885]
* CD36 (104066033): platelet glycoprotein 4 [K06259]
* 104061258: cytochrome b-245 light chain [K08009]
* CYBB (104057240): cytochrome b-245 heavy chain [K21421; EC 1.-.-.-]
* RAC1 (104063796): ras-related C3 botulinum toxin substrate 1 [K04392]
* NCF1 (104060044): neutrophil cytosol factor 1 [K08011]
* NCF2 (104058576): neutrophil cytosol factor 2 [K08010]
* NCF4 (104065858): neutrophil cytosol factor 4 [K08012]

Compounds on the reference map, across all species
1-Phosphatidyl-1D-myo-inositol 3-phosphate

The pathway described above: Phagosome - Cuculus canorus (common cuckoo)
KEGG pathway cuca04145
Class: Cellular Processes > Transport and catabolism

Phagocytosis is the process of taking in relatively large particles by a cell, and is a central mechanism in the tissue remodeling, inflammation, and defense against infectious agents. A phagosome is formed when the specific receptors on the phagocyte surface recognize ligands on the particle surface. After formation, nascent phagosomes progressively acquire digestive characteristics. This maturation of phagosomes involves regulated interaction with the other membrane organelles, including recycling endosomes, late endosomes and lysosomes. The fusion of phagosomes and lysosomes releases toxic products that kill most bacteria and degrade them into fragments. However, some bacteria have strategies to escape the bactericidal mechanisms associated with phagocytosis and survive within host phagocytes.

Related pathways
* Lysosome; Endocytosis; Toll-like receptor signaling pathway
